Organism: Ardeotis kori. Proteins placed by automatic annotation (unreviewed entries).

Member: galactosylceramidase (EC 3.2.1.46); glucosylceramidase (EC 3.2.1.45). Genes: Gba_4 (ARDKOR_R11157, A0A7K8LUW3)
  a beta-D-galactosyl-(1<->1')-N-acylsphing-4-enine + H2O = D-galactose + an N-acylsphing-4-enine [RHEA:14297]
  1-(beta-D-galactosyl)-N-dodecanoylsphing-4-enine + cholesterol = cholesteryl 3-beta-D-galactoside + N-dodecanoylsphing-4-enine [RHEA:70255]
  a beta-D-galactosyl-(1<->1')-N-acylsphing-4-enine + cholesterol = cholesteryl 3-beta-D-galactoside + an N-acylsphing-4-enine [RHEA:70235]
  beta-D-glucosyl-N-(9Z-octadecenoyl)-sphing-4E-enine + cholesterol = N-(9Z-octadecenoyl)-sphing-4-enine + cholesteryl 3-beta-D-glucoside [RHEA:58324]
  a beta-D-glucosyl-(1<->1')-N-acylsphing-4-enine + H2O = an N-acylsphing-4-enine + D-glucose [RHEA:13269]
  a beta-D-glucosyl-(1<->1')-N-acylsphing-4-enine + cholesterol = cholesteryl 3-beta-D-glucoside + an N-acylsphing-4-enine [RHEA:58264]
  cholesteryl 3-beta-D-glucoside + H2O = cholesterol + D-glucose [RHEA:11956]
  a beta-D-xylosyl-(1<->1')-N-acylsphing-4-enine + cholesterol = cholesteryl 3-beta-D-xyloside + an N-acylsphing-4-enine [RHEA:70239]
  beta-D-glucosyl-N-dodecanoylsphing-4-enine + cholesterol = N-dodecanoylsphing-4-enine + cholesteryl 3-beta-D-glucoside [RHEA:70307]
  beta-D-glucosyl-N-octanoylsphing-4E-enine + cholesterol = N-octanoylsphing-4-enine + cholesteryl 3-beta-D-glucoside [RHEA:70303]
  beta-D-glucosyl-(1<->1')-N-(15Z-tetracosenoyl)-sphing-4-enine + cholesterol = N-(15Z-tetracosenoyl)-sphing-4-enine + cholesteryl 3-beta-D-glucoside [RHEA:70315]
  beta-D-glucosyl-(1<->1)-N-octadecanoylsphing-4-enine + cholesterol = cholesteryl 3-beta-D-glucoside + N-octadecanoylsphing-4-enine [RHEA:70311]
  beta-D-xylosyl-(1<->1')-N-(9Z-octadecenoyl)-sphing-4-enine + cholesterol = cholesteryl 3-beta-D-xyloside + N-(9Z-octadecenoyl)-sphing-4-enine [RHEA:70251]
Member: adrenodoxin-NADP(+) reductase (EC 1.18.1.6). Genes: Fdxr (ARDKOR_R04215, A0A7K8LRD8)
  2 reduced [adrenodoxin] + NADP(+) + H(+) = 2 oxidized [adrenodoxin] + NADPH [RHEA:42312]
Member: galactosylceramidase (EC 3.2.1.46); glucosylceramidase (EC 3.2.1.45). Genes: Gba_0 (ARDKOR_R06453, A0A7K8LL41)
  a beta-D-glucosyl-(1<->1')-N-acylsphing-4-enine + cholesterol = cholesteryl 3-beta-D-glucoside + an N-acylsphing-4-enine [RHEA:58264]
  a beta-D-galactosyl-(1<->1')-N-acylsphing-4-enine + H2O = D-galactose + an N-acylsphing-4-enine [RHEA:14297]
  a beta-D-glucosyl-(1<->1')-N-acylsphing-4-enine + H2O = an N-acylsphing-4-enine + D-glucose [RHEA:13269]
  beta-D-glucosyl-N-(9Z-octadecenoyl)-sphing-4E-enine + cholesterol = N-(9Z-octadecenoyl)-sphing-4-enine + cholesteryl 3-beta-D-glucoside [RHEA:58324]
  cholesteryl 3-beta-D-glucoside + H2O = cholesterol + D-glucose [RHEA:11956]
  a beta-D-galactosyl-(1<->1')-N-acylsphing-4-enine + cholesterol = cholesteryl 3-beta-D-galactoside + an N-acylsphing-4-enine [RHEA:70235]
  1-(beta-D-galactosyl)-N-dodecanoylsphing-4-enine + cholesterol = cholesteryl 3-beta-D-galactoside + N-dodecanoylsphing-4-enine [RHEA:70255]
  beta-D-xylosyl-(1<->1')-N-(9Z-octadecenoyl)-sphing-4-enine + cholesterol = cholesteryl 3-beta-D-xyloside + N-(9Z-octadecenoyl)-sphing-4-enine [RHEA:70251]
  beta-D-glucosyl-N-dodecanoylsphing-4-enine + cholesterol = N-dodecanoylsphing-4-enine + cholesteryl 3-beta-D-glucoside [RHEA:70307]
  beta-D-glucosyl-N-octanoylsphing-4E-enine + cholesterol = N-octanoylsphing-4-enine + cholesteryl 3-beta-D-glucoside [RHEA:70303]
  beta-D-glucosyl-(1<->1')-N-(15Z-tetracosenoyl)-sphing-4-enine + cholesterol = N-(15Z-tetracosenoyl)-sphing-4-enine + cholesteryl 3-beta-D-glucoside [RHEA:70315]
  beta-D-glucosyl-(1<->1)-N-octadecanoylsphing-4-enine + cholesterol = cholesteryl 3-beta-D-glucoside + N-octadecanoylsphing-4-enine [RHEA:70311]
  a beta-D-xylosyl-(1<->1')-N-acylsphing-4-enine + cholesterol = cholesteryl 3-beta-D-xyloside + an N-acylsphing-4-enine [RHEA:70239]
Member: galactosylceramidase (EC 3.2.1.46); glucosylceramidase (EC 3.2.1.45). Genes: Gba_3 (ARDKOR_R06878, A0A7K8LMN8)
  beta-D-glucosyl-N-(9Z-octadecenoyl)-sphing-4E-enine + cholesterol = N-(9Z-octadecenoyl)-sphing-4-enine + cholesteryl 3-beta-D-glucoside [RHEA:58324]
  a beta-D-galactosyl-(1<->1')-N-acylsphing-4-enine + cholesterol = cholesteryl 3-beta-D-galactoside + an N-acylsphing-4-enine [RHEA:70235]
  1-(beta-D-galactosyl)-N-dodecanoylsphing-4-enine + cholesterol = cholesteryl 3-beta-D-galactoside + N-dodecanoylsphing-4-enine [RHEA:70255]
  cholesteryl 3-beta-D-glucoside + H2O = cholesterol + D-glucose [RHEA:11956]
  a beta-D-glucosyl-(1<->1')-N-acylsphing-4-enine + cholesterol = cholesteryl 3-beta-D-glucoside + an N-acylsphing-4-enine [RHEA:58264]
  a beta-D-galactosyl-(1<->1')-N-acylsphing-4-enine + H2O = D-galactose + an N-acylsphing-4-enine [RHEA:14297]
  a beta-D-glucosyl-(1<->1')-N-acylsphing-4-enine + H2O = an N-acylsphing-4-enine + D-glucose [RHEA:13269]
  beta-D-xylosyl-(1<->1')-N-(9Z-octadecenoyl)-sphing-4-enine + cholesterol = cholesteryl 3-beta-D-xyloside + N-(9Z-octadecenoyl)-sphing-4-enine [RHEA:70251]
  beta-D-glucosyl-(1<->1)-N-octadecanoylsphing-4-enine + cholesterol = cholesteryl 3-beta-D-glucoside + N-octadecanoylsphing-4-enine [RHEA:70311]
  a beta-D-xylosyl-(1<->1')-N-acylsphing-4-enine + cholesterol = cholesteryl 3-beta-D-xyloside + an N-acylsphing-4-enine [RHEA:70239]
  beta-D-glucosyl-N-octanoylsphing-4E-enine + cholesterol = N-octanoylsphing-4-enine + cholesteryl 3-beta-D-glucoside [RHEA:70303]
  beta-D-glucosyl-(1<->1')-N-(15Z-tetracosenoyl)-sphing-4-enine + cholesterol = N-(15Z-tetracosenoyl)-sphing-4-enine + cholesteryl 3-beta-D-glucoside [RHEA:70315]
  beta-D-glucosyl-N-dodecanoylsphing-4-enine + cholesterol = N-dodecanoylsphing-4-enine + cholesteryl 3-beta-D-glucoside [RHEA:70307]
Member: galactosylceramidase (EC 3.2.1.46); glucosylceramidase (EC 3.2.1.45). Genes: Gba_1 (ARDKOR_R06456, A0A7K8LLR1)
  beta-D-glucosyl-N-(9Z-octadecenoyl)-sphing-4E-enine + cholesterol = N-(9Z-octadecenoyl)-sphing-4-enine + cholesteryl 3-beta-D-glucoside [RHEA:58324]
  a beta-D-galactosyl-(1<->1')-N-acylsphing-4-enine + cholesterol = cholesteryl 3-beta-D-galactoside + an N-acylsphing-4-enine [RHEA:70235]
  1-(beta-D-galactosyl)-N-dodecanoylsphing-4-enine + cholesterol = cholesteryl 3-beta-D-galactoside + N-dodecanoylsphing-4-enine [RHEA:70255]
  a beta-D-galactosyl-(1<->1')-N-acylsphing-4-enine + H2O = D-galactose + an N-acylsphing-4-enine [RHEA:14297]
  a beta-D-glucosyl-(1<->1')-N-acylsphing-4-enine + cholesterol = cholesteryl 3-beta-D-glucoside + an N-acylsphing-4-enine [RHEA:58264]
  a beta-D-glucosyl-(1<->1')-N-acylsphing-4-enine + H2O = an N-acylsphing-4-enine + D-glucose [RHEA:13269]
  cholesteryl 3-beta-D-glucoside + H2O = cholesterol + D-glucose [RHEA:11956]
  beta-D-xylosyl-(1<->1')-N-(9Z-octadecenoyl)-sphing-4-enine + cholesterol = cholesteryl 3-beta-D-xyloside + N-(9Z-octadecenoyl)-sphing-4-enine [RHEA:70251]
  a beta-D-xylosyl-(1<->1')-N-acylsphing-4-enine + cholesterol = cholesteryl 3-beta-D-xyloside + an N-acylsphing-4-enine [RHEA:70239]
  beta-D-glucosyl-N-octanoylsphing-4E-enine + cholesterol = N-octanoylsphing-4-enine + cholesteryl 3-beta-D-glucoside [RHEA:70303]
  beta-D-glucosyl-(1<->1')-N-(15Z-tetracosenoyl)-sphing-4-enine + cholesterol = N-(15Z-tetracosenoyl)-sphing-4-enine + cholesteryl 3-beta-D-glucoside [RHEA:70315]
  beta-D-glucosyl-(1<->1)-N-octadecanoylsphing-4-enine + cholesterol = cholesteryl 3-beta-D-glucoside + N-octadecanoylsphing-4-enine [RHEA:70311]
  beta-D-glucosyl-N-dodecanoylsphing-4-enine + cholesterol = N-dodecanoylsphing-4-enine + cholesteryl 3-beta-D-glucoside [RHEA:70307]
Member: galactosylceramidase (EC 3.2.1.46); glucosylceramidase (EC 3.2.1.45). Genes: Gba_2 (ARDKOR_R06877, A0A7K8LMK2)
  beta-D-glucosyl-N-(9Z-octadecenoyl)-sphing-4E-enine + cholesterol = N-(9Z-octadecenoyl)-sphing-4-enine + cholesteryl 3-beta-D-glucoside [RHEA:58324]
  a beta-D-galactosyl-(1<->1')-N-acylsphing-4-enine + cholesterol = cholesteryl 3-beta-D-galactoside + an N-acylsphing-4-enine [RHEA:70235]
  1-(beta-D-galactosyl)-N-dodecanoylsphing-4-enine + cholesterol = cholesteryl 3-beta-D-galactoside + N-dodecanoylsphing-4-enine [RHEA:70255]
  a beta-D-galactosyl-(1<->1')-N-acylsphing-4-enine + H2O = D-galactose + an N-acylsphing-4-enine [RHEA:14297]
  a beta-D-glucosyl-(1<->1')-N-acylsphing-4-enine + cholesterol = cholesteryl 3-beta-D-glucoside + an N-acylsphing-4-enine [RHEA:58264]
  a beta-D-glucosyl-(1<->1')-N-acylsphing-4-enine + H2O = an N-acylsphing-4-enine + D-glucose [RHEA:13269]
  cholesteryl 3-beta-D-glucoside + H2O = cholesterol + D-glucose [RHEA:11956]
  beta-D-glucosyl-(1<->1)-N-octadecanoylsphing-4-enine + cholesterol = cholesteryl 3-beta-D-glucoside + N-octadecanoylsphing-4-enine [RHEA:70311]
  beta-D-xylosyl-(1<->1')-N-(9Z-octadecenoyl)-sphing-4-enine + cholesterol = cholesteryl 3-beta-D-xyloside + N-(9Z-octadecenoyl)-sphing-4-enine [RHEA:70251]
  a beta-D-xylosyl-(1<->1')-N-acylsphing-4-enine + cholesterol = cholesteryl 3-beta-D-xyloside + an N-acylsphing-4-enine [RHEA:70239]
  beta-D-glucosyl-N-dodecanoylsphing-4-enine + cholesterol = N-dodecanoylsphing-4-enine + cholesteryl 3-beta-D-glucoside [RHEA:70307]
  beta-D-glucosyl-N-octanoylsphing-4E-enine + cholesterol = N-octanoylsphing-4-enine + cholesteryl 3-beta-D-glucoside [RHEA:70303]
  beta-D-glucosyl-(1<->1')-N-(15Z-tetracosenoyl)-sphing-4-enine + cholesterol = N-(15Z-tetracosenoyl)-sphing-4-enine + cholesteryl 3-beta-D-glucoside [RHEA:70315]
Other members. Genes: Star_0 (ARDKOR_R03487, A0A7K8L494), Star_1 (ARDKOR_R11354, A0A7K8LLE8)

Pathway: cholesterol metabolism (steroid metabolism) in Ardeotis kori.
